3',5'-cyclic AMP degradation in Antrostomus carolinensis

Class: Purine metabolism. Proteins placed by automatic annotation (unreviewed entries).

Sub-pathway: AMP from 3',5'-cyclic AMP
Step 1 of 1: 3',5'-cyclic-AMP phosphodiesterase (EC 3.1.4.53). Genes: N321_02505 (A0A094JZQ5), N321_08598 (A0A094KVA0)
  3',5'-cyclic AMP + H2O = AMP + H(+) [RHEA:25277]

Not placed at a step:
Other members. Genes: N321_11998 (A0A094KZH7)
